Glycine biosynthesis in Haloplanus salinus

Class: Amino-acid biosynthesis. Proteins placed by automatic annotation (unreviewed entries).

Sub-pathway: glycine from L-serine
Step 1 of 1: glycine hydroxymethyltransferase (EC 2.1.2.1). Genes: glyA (DU504_11355, A0A368NCI8), glyA (DU504_08155, A0A368NCI9)
  (6R)-5,10-methylene-5,6,7,8-tetrahydrofolate + glycine + H2O = (6S)-5,6,7,8-tetrahydrofolate + L-serine [RHEA:15481]
